Pathway: Biotin metabolism - Pseudodesulfovibrio indicus
KEGG pathway dej00780
Organism: Pseudodesulfovibrio indicus (Prokaryotes > Bacteria > Thermodesulfobacteriota > Pseudodesulfovibrio)
Projected from a reference pathway through KEGG orthologs, so not all of it need apply to this organism.
Only part of this genome's gene assignments is listed here.
Class: Metabolism > Metabolism of cofactors and vitamins

Biotin (vitamin H or vitamin B7) is the essential cofactor of biotin-dependent carboxylases, such as pyruvate carboxylase and acetyl-CoA carboxylase. Mammals cannot synthesize biotin, while in bacteria, fungi, and plants it is synthesized from pimelate thioester through different pathways. In E. coli and many organisms, pimelate thioester is derived from malonyl-ACP. The pathway starts with the methylation to malonyl-ACP methyl ester, followed by the fatty acid chain elongation cycle to form pimeloyl-ACP methyl ester, which is then demethylated to form pimeloyl-ACP. Pimeloyl-ACP is converted to biotin through the final four steps in the biotin bicyclic ring assembly, which are conserved among biotin-producing organisms. In B. subtilis, biotin is derived from pimeloyl-ACP formed by oxidative cleavage of long-chain acyl-ACPs. Some bacteria synthesize biotin from pimeloyl-CoA derived from pimelate. Biotin is covalently attached to biotin-dependent carboxylase by biotin protein ligase, also known as holocarboxylase synthase in mammals, to form an active holocarboxylase. After degradation of the biotinylated carboxylase into biocytin, it is further degraded by biotinidase to release free biotin, which is recycled in holocarboxylase synthesis. Biotin is catabolized by beta-oxidation of the valeric acid side chain or oxidation of sulfur in the heterocyclic ring.

Reactions
* Malonyl-[acp] methyl ester => 3-Ketoglutaryl-[acp] methyl ester. Malonyl-[acp] methyl ester + Malonyl-[acyl-carrier protein] <=> 3-Ketoglutaryl-[acp] methyl ester + CO2 + Acyl-carrier protein (R10115, EC 2.3.1.179). Catalysed by 3-oxoacyl-[acyl-carrier-protein] synthase II: AWY79_05800.
* Glutaryl-[acp] methyl ester => 3-Ketopimeloyl-[acp] methyl ester. Glutaryl-[acp] methyl ester + Malonyl-[acyl-carrier protein] <=> 3-Ketopimeloyl-[acp] methyl ester + CO2 + Acyl-carrier protein (R10119, EC 2.3.1.179). Catalysed by 3-oxoacyl-[acyl-carrier-protein] synthase II: AWY79_05800.
